CTP biosynthesis via de novo pathway in Sphingobium fontiphilum

Class: Pyrimidine metabolism. Proteins placed by automatic annotation (unreviewed entries).

Sub-pathway: UDP from UMP (UMPK route)
Step 1 of 1: UMP kinase (EC 2.7.4.22). Genes: pyrH (GGR44_001203, A0A7W6GMT0)
  UMP + ATP = UDP + ADP [RHEA:24400]

Sub-pathway: CTP from UDP
Step 2 of 2: CTP synthase (glutamine hydrolyzing) (EC 6.3.4.2). Genes: pyrG (GGR44_002227, A0A7W6GNR5)
  UTP + L-glutamine + ATP + H2O = CTP + L-glutamate + ADP + phosphate + 2 H(+) [RHEA:26426]
  UTP + NH4(+) + ATP = CTP + ADP + phosphate + 2 H(+) [RHEA:16597]
  L-glutamine + H2O = L-glutamate + NH4(+) [RHEA:15889]
